A pathway in Pan troglodytes.

Steps of the pathway:
- FSHR {P} -> TSC2 {P} (dashed line)
- TSC2 {P} -> RHEB (dashed line)
- RHEB -> AKT1 {P} (dashed line)
- AKT1 {P} -> FOXO1 {P} (dashed line)
- AKT1 {P} -> MTOR {P} (dashed line)
- MTOR {P} -> RPS6KB2 {P} + RPS6KB1 {DeP} (dashed line)
- MTOR {P} -> SGK1 {P} (dashed line)
- MTOR {P} -> EIF4EBP1 {P} (dashed line)
- RPS6KB2 {P} -> RPS6 {P} (dashed line)
- FSHR -> APPL1
- FSHR -> SRC {P} (dashed line)
- FSHR -> PRKACA (dashed line)
- SRC {P} -> RAF1 {P} (dashed line)
- RAF1 {P} -> MAPK3 {P} (dashed line)
- PRKACA -> H3-4 {P}
- PRKACA -> MAPK14 {P} (dashed line)
- PRKACA -> CREB1 {P} (dashed line)
- CREB1 {P} drives transcription or translation of CYP19A1 RNA
- CREB1 {P} drives transcription or translation of AREG RNA
- CREB1 {P} drives transcription or translation of BDNF RNA
- CYP19A1 RNA -> Steroidogenesis (dashed line)
- GRK6 -> FSHR {P}
- RPS6KB1 {DeP} -> RPS6 {P} (dashed line)
- MAPK1 {P} -> PRKCA (dashed line)

Also drawn, without a connecting line: CGA

Gene products (27): MAPK1, FSHB, FSHR, CGA, MAPK3, AKT1, RPS6, TSC2, CREB1, H3-4, RPS6KB1, FOXO1, MAPK14, GRK6, RPS6KB2, RAF1, EIF4EBP1, SRC, SGK1, MTOR, APPL1, PRKCA, CYP19A1, PRKACA, BDNF, RHEB, AREG

This is the pathway: Follicle stimulating hormone (FSH) signaling
Pan troglodytes pathway, WikiPathways WP2035
This pathway was inferred from Homo sapiens pathway WP2035.gpml (WP2035_r141726) with a 96.0% conversion rate.
Classified as: gonadtroph; follicle-stimulating hormone signaling pathway; granulosa cell

The Follicle Stimulating Hormone (FSH) is an anterior pituitary gonadotropin belonging to the family of glycoprotein hormones that includes thyroid stimulating hormone (TSH), Leutinizing Hormone (LH) and Chorionic Gonadotropin. FSH controls the growth and maturation of follicles in the females and spermatogenesis in males. FSH is a heterodimer and shares a common alpha sub-unit with the other glycoprotein hormones in its family and has a specific beta subunit that confers receptor specificity and biological activity to the hormone. FSH acts through the FSH receptor (FSHR), a G protein coupled receptor  that is expressed exclusively on the granulosa cells of ovaries and Sertoli cells of the testis  in humans. FSH signaling involves activation of adenylyl cyclase activity and the increased production of cAMP. This activates the cAMP dependent protein kinases such as PKA, PKB and PKC that, in turn, lead to the phosphorylation of specific transcription factors such as cAMP response element binding protein (CREB) and Forkhead box protein O1 (FOXO1). In addition to activation of PI3K/Akt module, PKA also induces p38 mapk which, in turn, controls other kinase cascades. Activated Akt also induces the mTOR axis that stimulates mRNA translation by phosphorylating p70 S6 kinase and, consequently, the 40 S ribosomal protein S6 that results in the activation of eukaryotic initiation factor (eIF) 4E. It also indirectly aids in the activation of extracellular signal-regulated protein kinases (ERKs). FSH induces important genes required for steroidogenesis as well as growth and maturation of germ cells. The important target genes include aromatase (CYP19A1), the lutenizing hormone receptor (LHR) and the vascular endothelial growth factor (VEGF).

Please access this pathway at NetSlim database.
If you use this pathway, please cite following paper: Telikicherla, D., Ambekar, A., Palapetta, S. M., Dwivedi, S. B., Raju, R., Sharma, J., Prasad, T. S. K., Ramachandra, Y. L., Mohan, S. S., Maharudraiah, J., Mukherjee, S. and Pandey, A. (2011). A comprehensive curated resource for Follicle Stimulating Hormone signaling. BMC Research Notes. 4, 408.

Diagram labels: Legend; Protein; mRNA; Enzyme complex; Protein-protein interaction; Leads to through unknown mechanism; Positive regulation of gene expression; Phosphorylation; Induced catalysis; Induced activation
References:
- Telikicherla, D. et al. (2011) A comprehensive curated resource for Follicle Stimulating Hormone signaling. BMC Research Notes. 4, 408.. PMID 21996254